Organism: Zea mays Oh7B
Source: MaizeGDB_E2P2_Oh7B E2P2 pathway table (computationally predicted pathway/genome database)

Steps:
1. aldehydo-D-galacturonate <=> D-galactopyranuronate (spontaneous)
2. D-galactopyranuronate + ATP => H+ + α-D-galacturonate 1-phosphate + ADP (EC 2.7.1.44)
   enzyme: galacturonokinase, encoded by Zm00038ab072760
3. H+ + α-D-galacturonate 1-phosphate + UTP => UDP-α-D-galacturonate + diphosphate
   no enzyme is linked to this step in the database

Genes (1): Zm00038ab072760

This is the pathway UDP-α-D-galacturonate biosynthesis II (from D-galacturonate)

Identifier: PWY-4
Synonyms: UDP-D-galacturonate biosynthesis (salvage pathway)
Pathway class: UDP-sugar Biosynthesis
Linked pathways: UDP-α-D-galacturonate -> homogalacturonan biosynthesis
Evidence in the reference record: experimental
References: PMID 14479162, 13752745, 14479161

Summary (from the reference record of this pathway):
General Information: Galacturonate (GalA) is a major sugar residue of plant pectic polysaccharides and a minor component of some plant arabinogalactan proteins (Darvill et al., 1980; Yates et al., 1996). GalA is also found in various cell-surface polysaccharides of different Gram negative bacteria (for review see [PMID 15563616]). The existence of GalA is not restricted to Gram-negative bacteria being present in the capsular polysaccharide of the Gram-positive human pathogen type-I Streptococcus pneumoniae, as well as in certain polysaccharides of the Cyanobacterium spp.. The synthesis of GalA-containing polymers requires UDP-α-D-galacturonate (UDP-GalA). The formation of UDP-D-GalA occurs via two routes: a) a salvage pathway leading to the formation of UDP-D-GalA from free galacturonate (this pathway), and b) a de novo synthesis route involving the epimerisation of UDP-D-glucuronate by a UDP-D-glucuronate 4-epimerase (UDP-α-D-galacturonate biosynthesis I (from UDP-D-glucuronate)). In plants, the primary role of the sugar salvage pathways is presumed to be in the recycling of sugars derived from the turnover of macromolecules such as polysaccharides, galactolipids and proteoglycans, which have sugar components. Key Notes on the Enzymes: The galacturonokinase and UDP-D-galacturonate pyrophosphorylase activities characterizing this pathway have been found in plants from extracts of Phaseolus aureus; unfortunately, further enzymatic characterization is not available at this time.
